Dimethylallyl diphosphate biosynthesis in Bordetella genomosp. 12

Class: Isoprenoid biosynthesis. Proteins placed by automatic annotation (unreviewed entries).

Sub-pathway: dimethylallyl diphosphate from (2E)-4-hydroxy-3-methylbutenyl diphosphate
Step 1 of 1: 4-hydroxy-3-methylbut-2-enyl diphosphate reductase (EC 1.17.7.4). Genes: ispH (CAL22_14910, A0A261VC51)
  isopentenyl diphosphate + 2 oxidized [2Fe-2S]-[ferredoxin] + H2O = (2E)-4-hydroxy-3-methylbut-2-enyl diphosphate + 2 reduced [2Fe-2S]-[ferredoxin] + 2 H(+) [RHEA:24488]
  dimethylallyl diphosphate + 2 oxidized [2Fe-2S]-[ferredoxin] + H2O = (2E)-4-hydroxy-3-methylbut-2-enyl diphosphate + 2 reduced [2Fe-2S]-[ferredoxin] + 2 H(+) [RHEA:24825]
